FMN biosynthesis in Frondihabitans australicus

Class: Cofactor biosynthesis. Proteins placed by automatic annotation (unreviewed entries).

Sub-pathway: FMN from riboflavin (ATP route)
Step 1 of 1: riboflavin kinase (EC 2.7.1.26); FAD synthase (EC 2.7.7.2). Genes: C8E83_0944 (A0A495ICW2)
  riboflavin + ATP = FMN + ADP + H(+) [RHEA:14357]
  FMN + ATP + H(+) = FAD + diphosphate [RHEA:17237]
